A KEGG organism pathway
Organism: Elusimicrobium minutum (Prokaryotes > Bacteria > Elusimicrobiota > Elusimicrobium)
Derived from the reference map by orthology, which does not show that the pathway is active here.

Reaction sequence 1 (genes listed for only part of it):
1) D-Erythrose 4-phosphate <=> 4-Phospho-D-erythronate. Reaction R01825. No gene is listed for this step.
2) 4-Phospho-D-erythronate <=> 2-Oxo-3-hydroxy-4-phosphobutanoate. Reaction R04210. No gene is listed for this step.
3) 2-Oxo-3-hydroxy-4-phosphobutanoate <=> O-Phospho-4-hydroxy-L-threonine. O-Phospho-4-hydroxy-L-threonine + 2-Oxoglutarate <=> 2-Oxo-3-hydroxy-4-phosphobutanoate + L-Glutamate (R05085, EC 2.6.1.52). Catalysed by phosphoserine aminotransferase: Emin_0711.
4) O-Phospho-4-hydroxy-L-threonine => 2-Amino-3-oxo-4-phosphonooxybutyrate. O-Phospho-4-hydroxy-L-threonine + NAD+ <=> 2-Amino-3-oxo-4-phosphonooxybutyrate + NADH + H+ (R05681, EC 1.1.1.262). Catalysed by 4-hydroxythreonine-4-phosphate dehydrogenase: Emin_1482.
5) 2-Amino-3-oxo-4-phosphonooxybutyrate => 3-Amino-2-oxopropyl phosphate. 2-Amino-3-oxo-4-phosphonooxybutyrate <=> 3-Amino-2-oxopropyl phosphate + CO2 (R07406, EC 1.1.1.262). Catalysed by 4-hydroxythreonine-4-phosphate dehydrogenase: Emin_1482.
6) 3-Amino-2-oxopropyl phosphate => Pyridoxine phosphate. 3-Amino-2-oxopropyl phosphate + 1-Deoxy-D-xylulose 5-phosphate <=> Pyridoxine phosphate + Orthophosphate + 2 H2O (R05838, EC 2.6.99.2). Catalysed by pyridoxine 5-phosphate synthase: Emin_1320.
7) Pyridoxine phosphate => Pyridoxal phosphate. Reaction R00278. No gene is listed for this step.

Further reactions:
  O-Phospho-4-hydroxy-L-threonine => 4-Hydroxy-L-threonine. O-Phospho-4-hydroxy-L-threonine + H2O <=> 4-Hydroxy-L-threonine + Orthophosphate (R05086, EC 4.2.3.1). Catalysed by threonine synthase: Emin_0859, Emin_1229.

Name of this pathway: Vitamin B6 metabolism - Elusimicrobium minutum
KEGG pathway emi00750
Class: Metabolism > Metabolism of cofactors and vitamins
